Organism: Mus musculus
Source: Rat Genome Database disease ontology annotations
Evidence codes: ISO sequence orthology

Genes annotated directly (4):
- Greb1l (growth regulation by estrogen in breast cancer-like): ISO from ClinVar PMID:28492532
- Itga8 (integrin alpha 8): ISO from OMIM; ISO from ClinVar PMID:24439109
- Ret (ret proto-oncogene): ISO from ClinVar PMID:10646792
- Upk3a (uroplakin 3A): ISO from ClinVar PMID:25741868

Disease: Renal Hypodysplasia/Aplasia 1
This disease falls at the most severe end of the spectrum of congenital anomalies of the kidney and urinary tract (CAKUT).
Identifier: DOID:9003763
Synonyms: ITGA8-RELATED CONDITION; RHDA1
Parent terms: is a renal agenesis
